A KEGG organism pathway
Organism: Xenorhabdus griffiniae (Prokaryotes > Bacteria > Enterobacteria > Xenorhabdus)
Genes are placed on KEGG's reference pathway by orthology. The organism may not use every step.
Only part of this genome's gene assignments is listed here.

[Reactions]
L-Arginine <=> D-Arginine (R00567, EC 5.1.1.10). Catalysed by amino-acid racemase: QL128_11075; amino-acid racemase: alr (QL128_02345).
L-Alanine <=> D-Alanine (R00401, EC 5.1.1.1). Catalysed by alanine racemase: alr (QL128_03455), alr (QL128_09715).
D-Alanine => D-Alanyl-D-alanine. ATP + 2 D-Alanine <=> ADP + Orthophosphate + D-Alanyl-D-alanine (R01150, EC 6.3.2.4). Catalysed by D-alanine-D-alanine ligase: QL128_04020.
L-Glutamine <=> D-Glutamine (R00579, EC 5.1.1.10). Catalysed by amino-acid racemase: QL128_11075; amino-acid racemase: alr.
D-Glutamine => D-Glutamate. D-Glutamine + H2O <=> D-Glutamate + Ammonia (R01579, EC 3.5.1.2). Catalysed by glutaminase: glsB (QL128_14590).
D-Glutamate => UDP-N-acetylmuramoyl-L-alanyl-D-glutamate. ATP + UDP-N-acetylmuramoyl-L-alanine + D-Glutamate <=> ADP + Orthophosphate + UDP-N-acetylmuramoyl-L-alanyl-D-glutamate (R02783, EC 6.3.2.9). Catalysed by UDP-N-acetylmuramoylalanine--D-glutamate ligase: murD (QL128_04040).
L-Glutamate <=> D-Glutamate (R00260, EC 5.1.1.3). Catalysed by glutamate racemase: murI (QL128_20115).
L-Serine <=> D-Serine (R00589, EC 5.1.1.10). Catalysed by amino-acid racemase: QL128_11075; amino-acid racemase: alr.
L-Ornithine <=> D-Ornithine (R00672, EC 5.1.1.10). Catalysed by amino-acid racemase: QL128_11075; amino-acid racemase: alr.
D-Phenylalanine => Phenylpyruvate. D-Phenylalanine + H2O + Quinone <=> Phenylpyruvate + Ammonia + Hydroquinone (R01374, EC 1.4.5.1). Catalysed by D-amino-acid dehydrogenase: QL128_09710.
L-Cysteine <=> D-Cysteine (R00903, EC 5.1.1.10). Catalysed by amino-acid racemase: QL128_11075; amino-acid racemase: alr.
LL-2,6-Diaminoheptanedioate <=> meso-2,6-Diaminoheptanedioate (R02735, EC 5.1.1.7). Catalysed by diaminopimelate epimerase: dapF (QL128_19590).
meso-2,6-Diaminoheptanedioate => L-Lysine. meso-2,6-Diaminoheptanedioate <=> L-Lysine + CO2 (R00451, EC 4.1.1.20). Catalysed by diaminopimelate decarboxylase: lysA (QL128_14480).
L-Lysine <=> D-Lysine (R00460, EC 5.1.1.10). Catalysed by amino-acid racemase: QL128_11075; amino-acid racemase: alr.

This pathway is D-Amino acid metabolism - Xenorhabdus griffiniae.
KEGG pathway xgr00470
Class: Metabolism > Metabolism of other amino acids
